Organism: Corynebacterium deserti GIMN1.010. Proteins placed by automatic annotation (unreviewed entries).

Sub-pathway: isopentenyl diphosphate from 1-deoxy-D-xylulose 5-phosphate
Step 1 of 6: 1-deoxy-D-xylulose-5-phosphate reductoisomerase (EC 1.1.1.267). Genes: dxr (CDES_09045, A0A0M4CK00)
  2-C-methyl-D-erythritol 4-phosphate + NADP(+) = 1-deoxy-D-xylulose 5-phosphate + NADPH + H(+) [RHEA:13717]
Step 2 of 6: 2-C-methyl-D-erythritol 4-phosphate cytidylyltransferase (EC 2.7.7.60). Genes: ispD (CDES_12065, A0A0M3QA64)
  2-C-methyl-D-erythritol 4-phosphate + CTP + H(+) = 4-CDP-2-C-methyl-D-erythritol + diphosphate [RHEA:13429]
Step 3 of 6: 4-(cytidine 5'-diphospho)-2-C-methyl-D-erythritol kinase (EC 2.7.1.148). Genes: ispE (CDES_04505, A0A0M4CHJ5)
  4-CDP-2-C-methyl-D-erythritol + ATP = 4-CDP-2-C-methyl-D-erythritol 2-phosphate + ADP + H(+) [RHEA:18437]
Step 4 of 6: 2-C-methyl-D-erythritol 2,4-cyclodiphosphate synthase (EC 4.6.1.12). Genes: ispF (CDES_12060, A0A0M4CZ19)
  4-CDP-2-C-methyl-D-erythritol 2-phosphate = 2-C-methyl-D-erythritol 2,4-cyclic diphosphate + CMP [RHEA:23864]
Step 5 of 6: (E)-4-hydroxy-3-methylbut-2-enyl-diphosphate synthase (flavodoxin) (EC 1.17.7.3). Genes: ispG (CDES_09035, A0A0M3Q9S3)
  (2E)-4-hydroxy-3-methylbut-2-enyl diphosphate + oxidized [flavodoxin] + H2O + 2 H(+) = 2-C-methyl-D-erythritol 2,4-cyclic diphosphate + reduced [flavodoxin] [RHEA:43604]
Step 6 of 6: 4-hydroxy-3-methylbut-2-enyl diphosphate reductase (EC 1.17.7.4). Genes: ispH (CDES_04965, A0A0M3Q9D5)
  isopentenyl diphosphate + 2 oxidized [2Fe-2S]-[ferredoxin] + H2O = (2E)-4-hydroxy-3-methylbut-2-enyl diphosphate + 2 reduced [2Fe-2S]-[ferredoxin] + 2 H(+) [RHEA:24488]
  dimethylallyl diphosphate + 2 oxidized [2Fe-2S]-[ferredoxin] + H2O = (2E)-4-hydroxy-3-methylbut-2-enyl diphosphate + 2 reduced [2Fe-2S]-[ferredoxin] + 2 H(+) [RHEA:24825]

Pathway: isopentenyl diphosphate biosynthesis via DXP pathway (isoprenoid biosynthesis) in Corynebacterium deserti GIMN1.010.
